Lipid metabolism > lipid trafficking > endoplasmic reticulum-plastid lipid transfer > phospholipid transverse translocation > ALA-ALIS flippase complex > P4-type ATPase component ALA
Capsicum annuum, MapMan bin assignment (PLAZA 5.0)

Identifier: 5.8.2.1.1.1
Parent bin: Lipid metabolism > lipid trafficking > endoplasmic reticulum-plastid lipid transfer > phospholipid transverse translocation > ALA-ALIS flippase complex

Genes assigned to this bin (18):
CAN.G12.11, CAN.G10.13, CAN.G184.61, CAN.G579.6, CAN.G838.4, CAN.G825.28, CAN.G939.1, CAN.G134.57, CAN.G27.59, CAN.G675.13, CAN.G197.12, CAN.G61.26, CAN.G862.11, CAN.G659.9, CAN.G206.24, CAN.G61.27, CAN.G112.27, CAN.G273.21
